Pathway: Propanoate metabolism - Natrarchaeobaculum aegyptiacum
KEGG pathway naj00640
Organism: Natrarchaeobaculum aegyptiacum (Prokaryotes > Archaea > Methanobacteriota > Natrarchaeobaculum)
Projected from a reference pathway through KEGG orthologs, so not all of it need apply to this organism.
Class: Metabolism > Carbohydrate metabolism

Propanoyl-CoA metabolism, propanoyl-CoA => succinyl-CoA (module M00741, complete in this genome)
Step 1: Propanoyl-CoA => (S)-Methylmalonyl-CoA. ATP + Propanoyl-CoA + HCO3- <=> ADP + Orthophosphate + (S)-Methylmalonyl-CoA (R01859, EC 6.4.1.3). Catalysed by acetyl-CoA/propionyl-CoA/long-chain acyl-CoA carboxylase, biotin carboxylase, biotin carboxyl carrier protein: B1756_00350; acetyl-CoA/propionyl-CoA carboxylase carboxyl transferase subunit: B1756_00360; acetyl-CoA/propionyl-CoA carboxylase, PccX subunit: B1756_00355.
Step 2: (S)-Methylmalonyl-CoA <=> (R)-Methylmalonyl-CoA. (R)-Methylmalonyl-CoA <=> (S)-Methylmalonyl-CoA (R02765, EC 5.1.99.1). Catalysed by methylmalonyl-CoA/ethylmalonyl-CoA epimerase: B1756_07145, B1756_14235.
Step 3: (R)-Methylmalonyl-CoA <=> Succinyl-CoA (R00833, EC 5.4.99.2). Catalysed by methylmalonyl-CoA mutase, N-terminal domain: B1756_17335, B1756_17665; methylmalonyl-CoA mutase, C-terminal domain: B1756_15090.

Further reactions
- Oxaloacetate + Propanoyl-CoA <=> 2-Methylcitrate. 2-Methylcitrate + CoA <=> Propanoyl-CoA + Oxaloacetate + H2O (R00931, EC 2.3.3.5). Catalysed by 2-methylcitrate synthase: B1756_13090.
- Propanoyl-CoA <=> Propionyladenylate. Propionyladenylate + CoA <=> AMP + Propanoyl-CoA (R00926, EC 6.2.1.1). Catalysed by acetyl-CoA synthetase: B1756_02050, B1756_12140, B1756_12150, B1756_00615, B1756_06665, B1756_13930, B1756_14135.
- Propionyladenylate <=> Propanoate. ATP + Propanoate <=> Diphosphate + Propionyladenylate (R01354, EC 6.2.1.1). Catalysed by acetyl-CoA synthetase: B1756_02050, B1756_12140, B1756_12150, B1756_00615, B1756_06665, B1756_13930, B1756_14135.
- Propanoate <=> Propanoyl-CoA. ATP + Propanoate + CoA <=> ADP + Orthophosphate + Propanoyl-CoA (R00920, EC 6.2.1.13). Catalysed by acetate---CoA ligase (ADP-forming) subunit alpha: B1756_12955; acetate---CoA ligase (ADP-forming) subunit beta: B1756_12950; acetate---CoA ligase (ADP-forming): B1756_00250.
- Propanoyl-CoA => 2-Oxobutanoate. 2 Oxidized ferredoxin + 2-Oxobutanoate + CoA <=> 2 Reduced ferredoxin + Propanoyl-CoA + CO2 + 2 H+ (R01199, EC 1.2.7.1). Catalysed by pyruvate ferredoxin oxidoreductase alpha subunit: B1756_17480; pyruvate ferredoxin oxidoreductase beta subunit: B1756_17475.
- Enzyme N6-(dihydrolipoyl)lysine => Enzyme N6-(lipoyl)lysine. Enzyme N6-(dihydrolipoyl)lysine + NAD+ <=> Enzyme N6-(lipoyl)lysine + NADH + H+ (R07618, EC 1.8.1.4). Catalysed by dihydrolipoyl dehydrogenase: B1756_09250, B1756_15615.
- Acetyl-CoA => Malonyl-CoA. ATP + Acetyl-CoA + HCO3- <=> ADP + Orthophosphate + Malonyl-CoA (R00742, EC 6.4.1.2). Catalysed by acetyl-CoA/propionyl-CoA/long-chain acyl-CoA carboxylase, biotin carboxylase, biotin carboxyl carrier protein: B1756_00350; acetyl-CoA/propionyl-CoA carboxylase carboxyl transferase subunit: B1756_00360; acetyl-CoA/propionyl-CoA carboxylase, PccX subunit: B1756_00355.
- Succinate <=> Succinyl-CoA. ATP + Succinate + CoA <=> ADP + Orthophosphate + Succinyl-CoA (R00405, EC 6.2.1.5). Catalysed by succinyl-CoA synthetase alpha subunit: B1756_14790; succinyl-CoA synthetase beta subunit: B1756_14795.

Modules complete in this genome
- Propanoyl-CoA metabolism, propanoyl-CoA => succinyl-CoA (M00741)
